KBase model GCF_000195915.1: Pantothenate and CoA biosynthesis
Organism: Thermoplasma acidophilum DSM 1728
9 reactions and 3 genes.
The model file names no subsystems; reactions are grouped by the subsystem or pathway that their identifiers have in BiGG, VMH, KEGG or MetaCyc, so a group may be only a fragment of its pathway.

- ATP + PAN → ADP + H+ + 4-phosphopantothenate in the cytosol. ATP:pantothenate 4'-phosphotransferase (EC 2.7.1.33), no gene assigned.
- CTP + L-Cysteine + 4-phosphopantothenate → PPi + CMP + 2 H+ + (R)-4'-Phosphopantothenoyl-L-cysteine in the cytosol. (R)-4'-Phosphopantothenate:L-cysteine ligase (EC 6.3.2.5), encoded by TA_RS04585.
- H+ + (R)-4'-Phosphopantothenoyl-L-cysteine → CO2 + Phosphopantetheine in the cytosol. N-[(R)-4'-Phosphopantothenoyl]-L-cysteine carboxy-lyase (EC 4.1.1.36), encoded by TA_RS04585.
- ATP + Phosphopantetheine ⇌ PPi + Dephospho-CoA in the cytosol. ATP:pantetheine-4'-phosphate adenylyltransferase (EC 2.7.7.3), encoded by TA_RS06175.
- ATP + Dephospho-CoA → ADP + CoA + H+ in the cytosol. ATP:dephospho-CoA 3'-phosphotransferase (EC 2.7.1.24), encoded by TA_RS00905.
- ATP + L-Cysteine + 4-phosphopantothenate → PPi + AMP + 2 H+ + (R)-4'-Phosphopantothenoyl-L-cysteine in the cytosol. (R)-4'-Phosphopantothenate:L-cysteine ligase (EC 6.3.2.5, 6.3.2.51), encoded by TA_RS04585.
- CoA + apo-ACP → Adenosine 3-5-bisphosphate + ACP in the cytosol. CoA:apo-[acyl-carrier-protein] pantetheinephosphotransferase (EC 2.7.8.-, 2.7.8.7), no gene assigned.
- H2O + 3-Methyl-2-oxobutanoate + 5-10-Methylenetetrahydrofolate → Tetrahydrofolate + 2-Dehydropantoate in the cytosol. 5,10-Methylenetetrahydrofolate:3-methyl-2-oxobutanoate hydroxymethyltransferase (EC 2.1.2.11), no gene assigned.
- NADPH + H+ + 2-Dehydropantoate → NADP + Pantoate in the cytosol. (R)-Pantoate:NADP+ 2-oxidoreductase (EC 1.1.1.169), no gene assigned.